EMBL GEMs Lampropedia hyalina DSM 16112: PHAs Metabolism
Organism: Lampropedia hyalina DSM 16112
24 reactions and 2 genes.
The model file names no subsystems; reactions are grouped by the subsystem or pathway that their identifiers have in BiGG, VMH, KEGG or MetaCyc, so a group may be only a fragment of its pathway.

1. 3 Hydroxyacyl ACPCoA Transacylase (3HAACOAT100)
   (R)-3-Hydroxydecanoyl-[acyl-carrier protein] + CoA <-> Acyl carrier protein + (R)-Hydroxydecanoyl-CoA  (cytosol)

2. 3 Hydroxyacyl ACPCoA Transacylase (3HAACOAT120)
   (R)-3-Hydroxydodecanoyl-[acyl-carrier protein] + CoA <-> Acyl carrier protein + (R)-3-Hydroxydodecanoyl-CoA  (cytosol)

3. 3 Hydroxyacyl ACPCoA Transacylase (3HAACOAT140)
   (R)-3-Hydroxytetradecanoyl-[acyl-carrier protein] + CoA <-> Acyl carrier protein + (R)-3-hydroxytetradecanoyl-coa  (cytosol)

4. 3 Hydroxyacyl ACPCoA Transacylase (3HAACOAT60)
   (R)-3-Hydroxyhexanoyl-[acyl-carrier protein] + CoA <-> Acyl carrier protein + (R)-Hydroxyhexanoyl-CoA  (cytosol)

5. 3 Hydroxyacyl ACPCoA Transacylase (3HAACOAT80)
   (R)-3-Hydroxyoctanoyl-[acyl-carrier protein] + CoA <-> Acyl carrier protein + (R)-Hydroxyoctanoyl-CoA  (cytosol)

6. PHAPC80
   (R)-Hydroxyoctanoyl-CoA + Medium-chain length Polyhydroxyalkanoate growing. -> CoA + C8:0-Medium-chain length Polyhydroxyalkanoate.  (cytosol)
   Genes: WP_073355096.1

7. DPHAPC80
   CoA + C8:0-Medium-chain length Polyhydroxyalkanoate. -> (R)-Hydroxyoctanoyl-CoA + Medium-chain length Polyhydroxyalkanoate growing.  (cytosol)

8. 3R  3 Hydroxyacyl CoANADP oxidoreductase (RHACOAR80), EC 1.1.1.36
   3-Oxooctanoyl-CoA + H+ + NADPH <-> NADP+ + (R)-Hydroxyoctanoyl-CoA  (cytosol)
   Genes: WP_073357229.1

9. PHAPC100
   (R)-Hydroxydecanoyl-CoA + Medium-chain length Polyhydroxyalkanoate growing. -> CoA + C10:0-Medium-chain length Polyhydroxyalkanoate.  (cytosol)
   Genes: WP_073355096.1

10. DPHAPC100
   CoA + C10:0-Medium-chain length Polyhydroxyalkanoate. -> (R)-Hydroxydecanoyl-CoA + Medium-chain length Polyhydroxyalkanoate growing.  (cytosol)

11. 3R  3 Hydroxyacyl CoANADP oxidoreductase (RHACOAR100), EC 1.1.1.36
   3-Oxodecanoyl-CoA + H+ + NADPH <-> NADP+ + (R)-Hydroxydecanoyl-CoA  (cytosol)
   Genes: WP_073357229.1

12. PHAPC120
   (R)-3-Hydroxydodecanoyl-CoA + Medium-chain length Polyhydroxyalkanoate growing. -> CoA + C12:0-Medium-chain length Polyhydroxyalkanoate.  (cytosol)
   Genes: WP_073355096.1

13. DPHAPC120
   CoA + C12:0-Medium-chain length Polyhydroxyalkanoate. -> (R)-3-Hydroxydodecanoyl-CoA + Medium-chain length Polyhydroxyalkanoate growing.  (cytosol)

14. R  Hydroxyacyl CoANADP oxidoreductase (RHACOAR120)
   3-Oxododecanoyl-CoA + H+ + NADPH <-> NADP+ + (R)-3-Hydroxydodecanoyl-CoA  (cytosol)
   Genes: WP_073357229.1

15. PHAPC121
   (R)-Hydroxydodecanoyl-5-en-CoA + Medium-chain length Polyhydroxyalkanoate growing. -> CoA + C12:1-Medium-chain length Polyhydroxyalkanoate.  (cytosol)
   Genes: WP_073355096.1

16. DPHAPC121
   CoA + C12:1-Medium-chain length Polyhydroxyalkanoate. -> (R)-Hydroxydodecanoyl-5-en-CoA + Medium-chain length Polyhydroxyalkanoate growing.  (cytosol)

17. PHAPC140
   (R)-3-hydroxytetradecanoyl-coa + Medium-chain length Polyhydroxyalkanoate growing. -> CoA + C14:0-Medium-chain length Polyhydroxyalkanoate.  (cytosol)
   Genes: WP_073355096.1

18. DPHAPC140
   CoA + C14:0-Medium-chain length Polyhydroxyalkanoate. -> (R)-3-hydroxytetradecanoyl-coa + Medium-chain length Polyhydroxyalkanoate growing.  (cytosol)

19. 3R  3 Hydroxyacyl CoANADP oxidoreductase (RHACOAR140), EC 1.1.1.36
   3-Oxotetradecanoyl-CoA + H+ + NADPH <-> NADP+ + (R)-3-hydroxytetradecanoyl-coa  (cytosol)
   Genes: WP_073357229.1

20. PHAPC141
   (R)-3-hydroxy-cis-myristol-7-eoyl-CoA + Medium-chain length Polyhydroxyalkanoate growing. -> CoA + C14:1-Medium-chain length Polyhydroxyalkanoate.  (cytosol)
   Genes: WP_073355096.1

21. DPHAPC141
   CoA + C14:1-Medium-chain length Polyhydroxyalkanoate. -> (R)-3-hydroxy-cis-myristol-7-eoyl-CoA + Medium-chain length Polyhydroxyalkanoate growing.  (cytosol)

22. PHAPC60
   (R)-Hydroxyhexanoyl-CoA + Medium-chain length Polyhydroxyalkanoate growing. -> CoA + C6:0-Medium-chain length Polyhydroxyalkanoate  (cytosol)
   Genes: WP_073355096.1

23. DPHAPC60
   CoA + C6:0-Medium-chain length Polyhydroxyalkanoate -> (R)-Hydroxyhexanoyl-CoA + Medium-chain length Polyhydroxyalkanoate growing.  (cytosol)

24. 3R  3 Hydroxyacyl CoANADP oxidoreductase (RHACOAR60), EC 1.1.1.36
   3-Oxohexanoyl-CoA + H+ + NADPH <-> NADP+ + (R)-Hydroxyhexanoyl-CoA  (cytosol)
   Genes: WP_073357229.1